One subsystem of Flavobacterium_sp_S1_bc01_testmultiplegenomes (TheMEMOLab/SalmonMicrobialGenomeAtlas_SMGA), a genome-scale metabolic model of Flavobacterium sp. S1: 15 reactions and 14 genes.
The model file names no subsystems; reactions are grouped by the subsystem or pathway that their identifiers have in BiGG, VMH, KEGG or MetaCyc, so a group may be only a fragment of its pathway.

1. 1 5 phospho D ribosyl ATP diphosphate phospho alpha D ribosyl transferase, EC 2.4.2.17
   ATP + 5-Phospho-alpha-D-ribose 1-diphosphate -> H+ + Diphosphate + 1-(5-Phosphoribosyl)-ATP  (cytosol)
   Genes: Flavobacterium_sp._S1_bc01__testmultiplegenomes.RAST.CDS.3310

2. Phosphoribosyl ATP pyrophosphohydrolase, EC 3.6.1.31
   H2O + 1-(5-Phosphoribosyl)-ATP -> 2 H+ + Diphosphate + 1-(5-Phosphoribosyl)-AMP  (cytosol)
   Genes: Flavobacterium_sp._S1_bc01__testmultiplegenomes.RAST.CDS.3319

3. 1 5 phospho D ribosyl AMP 1 6 hydrolase, EC 3.5.4.19
   H2O + 1-(5-Phosphoribosyl)-AMP <-> 1-(5-Phosphoribosyl)-5-[(5-phosphoribosylamino)methylideneamino]imidazole-4-carboxamide  (cytosol)
   Genes: Flavobacterium_sp._S1_bc01__testmultiplegenomes.RAST.CDS.3319

4. N 5 Phospho D ribosylformimino 5 amino 1 5 phospho D ribosyl 4 imidazolecarboxamide ketol isomerase, EC 5.3.1.16
   H+ + 1-(5-Phosphoribosyl)-5-[(5-phosphoribosylamino)methylideneamino]imidazole-4-carboxamide <-> 5-[(5-phospho-1-deoxyribulos-1-ylamino)methylideneamino]-1-(5-phosphoribosyl)imidazole-4-carboxamide  (cytosol)
   Genes: Flavobacterium_sp._S1_bc01__testmultiplegenomes.RAST.CDS.3317

5. R04558, EC 2.4.2.-, 4.1.3.-, 4.3.2.10
   L-Glutamine + 5-[(5-phospho-1-deoxyribulos-1-ylamino)methylideneamino]-1-(5-phosphoribosyl)imidazole-4-carboxamide -> 2 H+ + L-Glutamate + D-erythro-1-(Imidazol-4-yl)glycerol 3-phosphate + 5-Amino-1-(5-Phospho-D-ribosyl)imidazole-4-carboxamide  (cytosol)
   Genes: Flavobacterium_sp._S1_bc01__testmultiplegenomes.RAST.CDS.3316 or Flavobacterium_sp._S1_bc01__testmultiplegenomes.RAST.CDS.3318

6. D erythro 1 Imidazol 4 ylglycerol 3 phosphate hydro lyase, EC 4.2.1.19
   D-erythro-1-(Imidazol-4-yl)glycerol 3-phosphate -> H2O + 3-(Imidazol-4-yl)-2-oxopropyl phosphate  (cytosol)
   Genes: Flavobacterium_sp._S1_bc01__testmultiplegenomes.RAST.CDS.3315

7. 5 Amino 2 oxopentanoate 2 oxoglutarate aminotransferase, EC 2.6.1.9
   2-Oxoglutarate + L-Histidinol phosphate <-> L-Glutamate + 3-(Imidazol-4-yl)-2-oxopropyl phosphate  (cytosol)
   Genes: Flavobacterium_sp._S1_bc01__testmultiplegenomes.RAST.CDS.3312

8. N Formimino L glutamate formiminohydrolase, EC 3.5.3.8
   L-Glutamate + Formamide -> H2O + N-Formimidoyl-L-glutamate  (cytosol)
   Genes: Flavobacterium_sp._S1_bc01__testmultiplegenomes.RAST.CDS.64

9. 4 imidazolone 5 propanoate amidohydrolase, EC 3.5.2.7
   H2O + H+ + 4-Imidazolone-5-propanoate -> N-Formimidoyl-L-glutamate  (cytosol)
   Genes: Flavobacterium_sp._S1_bc01__testmultiplegenomes.RAST.CDS.62

10. 4 5 Dihydro 4 oxo 5 imidazolepropanoate hydro lyase, EC 4.2.1.49
   H+ + 4-Imidazolone-5-propanoate <-> H2O + Urocanate  (cytosol)
   Genes: Flavobacterium_sp._S1_bc01__testmultiplegenomes.RAST.CDS.2214

11. L Histidinol phosphate phosphohydrolase, EC 3.1.3.15
   H2O + L-Histidinol phosphate -> Phosphate + L-Histidinol  (cytosol)
   Genes: Flavobacterium_sp._S1_bc01__testmultiplegenomes.RAST.CDS.3315

12. L Histidinol NAD plus oxidoreductase, EC 1.1.1.23
   NAD+ + L-Histidinol <-> H+ + NADH + histl_L  (cytosol)
   Genes: Flavobacterium_sp._S1_bc01__testmultiplegenomes.RAST.CDS.3311

13. L histidinal NAD plus oxidoreductase, EC 1.1.1.23
   H2O + NAD+ + histl_L -> 2 H+ + NADH + L-Histidine  (cytosol)
   Genes: Flavobacterium_sp._S1_bc01__testmultiplegenomes.RAST.CDS.3311

14. L histidine ammonia lyase urocanate forming, EC 4.3.1.3
   L-Histidine -> Ammonium + Urocanate  (cytosol)
   Genes: Flavobacterium_sp._S1_bc01__testmultiplegenomes.RAST.CDS.2997

15. Imidazole acetaldehyde NAD plus oxidoreductase, EC 1.2.1.3
   H2O + NAD+ + Imidazole-4-acetaldehyde -> 2 H+ + NADH + Imidazole-4-acetate  (cytosol)
   Genes: Flavobacterium_sp._S1_bc01__testmultiplegenomes.RAST.CDS.3237 or Flavobacterium_sp._S1_bc01__testmultiplegenomes.RAST.CDS.2976

Subsystem: Histidine metabolism